# Chromatin organisation > DNA methylation > RNA-directed DNA methylation (RdDM) pathway > downstream SUVH-DNAJ methylation reader complex

Organism: Petunia axillaris
Source: MapMan bin assignment (PLAZA 5.0)

Chromatin organisation > DNA methylation > RNA-directed DNA methylation (RdDM) pathway > downstream SUVH-DNAJ methylation reader complex > methylated DNA binding component SUVH1/3 (3):
Peaxi162Scf00719g00042, Peaxi162Scf00003g00536, Peaxi162Scf41426g00001

Chromatin organisation > DNA methylation > RNA-directed DNA methylation (RdDM) pathway > downstream SUVH-DNAJ methylation reader complex > chaperone component DNAJ1/2 (3):
Peaxi162Scf00979g00003, Peaxi162Scf00299g00082, Peaxi162Scf00152g00093

Identifier: 12.5.1.16
Parent bin: Chromatin organisation > DNA methylation > RNA-directed DNA methylation (RdDM) pathway
Child terms with annotated genes: Chromatin organisation > DNA methylation > RNA-directed DNA methylation (RdDM) pathway > downstream SUVH-DNAJ methylation reader complex > methylated DNA binding component SUVH1/3 (3); Chromatin organisation > DNA methylation > RNA-directed DNA methylation (RdDM) pathway > downstream SUVH-DNAJ methylation reader complex > chaperone component DNAJ1/2 (3)
